Organism: Corynebacterium timonense. Proteins placed by automatic annotation (unreviewed entries).

Sub-pathway: ppGpp from GTP
Step 1 of 2: GTP diphosphokinase (EC 2.7.6.5). Genes: SAMN04488539_0806 (A0A1H1NM65)
  GTP + ATP = guanosine 3'-diphosphate 5'-triphosphate + AMP [RHEA:22088]

Pathway: ppGpp biosynthesis (purine metabolism) in Corynebacterium timonense.
